MapMan bin: Vesicle trafficking > ER export trafficking > vesicle tethering > TRAPP-I tethering complex > component TRAPPC3/BET3
Species: Aquilegia oxysepala
Database: MapMan bin assignment (PLAZA 5.0)
Identifier: 22.1.3.1.3
Parent bin: Vesicle trafficking > ER export trafficking > vesicle tethering > TRAPP-I tethering complex

Genes assigned to this bin (1):
- Aqoxy4G00334
